One subsystem of AGORA2 Lactobacillus taiwanensis DSM 21401, a genome-scale metabolic model of Lactobacillus taiwanensis DSM 21401, version 2.01: 23 reactions and 16 genes.
Reactions are grouped by the subsystem they have in other AGORA2 strains.

reaction | equation | compartment | EC | gene rule | PMID
Carbamoyl-Phosphate Synthase (Glutamine-Hydrolysing) | 2 ATP + L-glutamine + H2O + Bicarbonate -> 2 ADP + Carbamoyl phosphate + L-glutamate + 2 H+ + phosphate | cytoplasm | 6.3.5.5 | (FD18_RS06485 or FD18_RS06885) and (FD18_RS06880 or FD18_RS06480) | -
aspartate carbamoyltransferase | L-aspartate + Carbamoyl phosphate -> N-Carbamoyl-L-aspartate + H+ + phosphate | cytoplasm | 2.1.3.2 | FD18_RS06470 | -
Dihydroorotase | (S)-dihydroorotate + H2O <-> N-Carbamoyl-L-aspartate + H+ | cytoplasm | 3.5.2.3 | FD18_RS06475 | -
CTP Synthase (Glutamine) | ATP + L-glutamine + H2O + UTP -> ADP + CTP + L-glutamate + 2 H+ + phosphate | cytoplasm | 6.3.4.2 | FD18_RS00615 | -
dihydoorotic acid dehydrogenase (quinone8) | (S)-dihydroorotate + Ubiquinone-8 -> Orotate + Ubiquinol-8 | cytoplasm | 1.3.5.2 | unknown gene and FD18_RS06460 | -
Orotidine-5-phosphate pyrophosphate phosphoribosyltransferase | Orotate + 5-Phospho-alpha-D-ribose 1-diphosphate -> Orotidine 5-phosphate + Diphosphate | cytoplasm | 2.4.2.10 | FD18_RS06450 | -
Orotidine-5-Phosphate Decarboxylase | H+ + Orotidine 5-phosphate -> CO2 + UMP | cytoplasm | 4.1.1.23 | FD18_RS06455 | -
dihydroorotic acid (menaquinone-8) | (S)-dihydroorotate + Menaquinone 8 -> Menaquinol 8 + Orotate | cytoplasm | 1.3.5.2 | FD18_RS06460 and unknown gene | -
Uridine Kinase (ATP:Uridine) | ATP + Uridine -> ADP + H+ + UMP | cytoplasm | 2.7.1.213, 2.7.1.48 | FD18_RS05510 | -
cytidine kinase (dCTP:Cytidine) | Cytidine + dCTP -> CMP + dCDP + H+ | cytoplasm | 2.7.1.48 | FD18_RS05510 | -
cytidine kinase (dUTP:Cytidine) | Cytidine + dUTP -> CMP + dUDP + H+ | cytoplasm | 2.7.1.48 | FD18_RS05510 | -
cytidine kinase (dATP:Cytidine) | Cytidine + dATP -> CMP + dADP + H+ | cytoplasm | 2.7.1.48 | FD18_RS05510 | -
cytidine kinase (dGTP:Cytidine) | Cytidine + dGTP -> CMP + dGDP + H+ | cytoplasm | 2.7.1.48 | FD18_RS05510 | -
cytidine kinase (dTTP:Cytidine) | Cytidine + dTTP -> CMP + dTDP + H+ | cytoplasm | 2.7.1.48 | FD18_RS05510 | -
uridine kinase (GTP:Uridine) | GTP + Uridine -> GDP + H+ + UMP | cytoplasm | 2.7.1.48 | FD18_RS05510 | -
uridine kinase (ITP:Uridine) | ITP(3-) + Uridine -> H+ + IDP(3-) + UMP | cytoplasm | 2.7.1.48 | FD18_RS05510 | -
uridine kinase (UTP:Uridine) | Uridine + UTP -> H+ + UDP + UMP | cytoplasm | 2.7.1.48 | FD18_RS05510 | -
uridine kinase (dCTP:Uridine) | dCTP + Uridine -> dCDP + H+ + UMP | cytoplasm | 2.7.1.48 | FD18_RS05510 | -
uridine kinase (dUTP:Uridine) | dUTP + Uridine -> dUDP + H+ + UMP | cytoplasm | 2.7.1.48 | FD18_RS05510 | -
uridine kinase (dATP:Uridine) | dATP + Uridine -> dADP + H+ + UMP | cytoplasm | 2.7.1.48 | FD18_RS05510 | -
uridine kinase (dGTP:Uridine) | dGTP + Uridine -> dGDP + H+ + UMP | cytoplasm | 2.7.1.48 | FD18_RS05510 | -
uridine kinase (dTTP:Uridine) | dTTP + Uridine -> dTDP + H+ + UMP | cytoplasm | 2.7.1.48 | FD18_RS05510 | -
yUMP synthetase | alpha-D-Ribose 5-phosphate + uracil <-> H2O + Pseudouridine 5-phosphate | cytoplasm | 4.2.1.70 | (FD18_RS02655 and FD18_RS00085) or unknown genes and FD18_RS06875 and unknown gene and FD18_RS07580 and FD18_RS08235) | -

Subsystem: Pyrimidine synthesis